# Pavir.2KG507900 targets

Organism: Panicum virgatum
Source: PlantRegMap

Genes with the motif in their promoter (931):
Pavir.9KG558700, Pavir.9KG471500, Pavir.4KG339500, Pavir.9NG646400, Pavir.7KG081100, Pavir.9NG294200, Pavir.9NG694100, Pavir.9NG619500, Pavir.9NG723600, Pavir.9NG581600, Pavir.3KG138600, Pavir.9NG202400, Pavir.9NG280100, Pavir.6KG137300, Pavir.6KG317500, Pavir.2KG243900, Pavir.3NG277200, Pavir.3KG108900, Pavir.J434900, Pavir.9KG435900, Pavir.1NG288600, Pavir.5KG098400, Pavir.3KG173500, Pavir.9NG830900, Pavir.4KG407200,
Pavir.1KG171500, Pavir.1KG511400, Pavir.6NG035700, Pavir.9NG377100, Pavir.5KG341900, Pavir.J187700, Pavir.2NG402500, Pavir.6NG228800, Pavir.9NG429800, Pavir.9NG825400, Pavir.1KG328100, Pavir.7KG012500, Pavir.2NG357600, Pavir.3KG042000, Pavir.5KG152700, Pavir.6KG032700, Pavir.9KG400700, Pavir.2NG003400, Pavir.3KG066900, Pavir.5NG515800, Pavir.4KG257600, Pavir.5KG613800, Pavir.5NG515700, Pavir.2KG317600, Pavir.7KG024500,
Pavir.9KG211500, Pavir.1KG132300, Pavir.1KG069400, Pavir.6NG077800, Pavir.4NG019100, Pavir.4KG116600, Pavir.2KG596600, Pavir.7NG288600, Pavir.7KG020500, Pavir.5NG002700, Pavir.2NG618600, Pavir.2KG294500, Pavir.6KG248300, Pavir.1KG498900, Pavir.8NG038400, Pavir.6KG320300, Pavir.6NG235800, Pavir.9NG029400, Pavir.2KG435400, Pavir.4NG251900, Pavir.7KG363300, Pavir.2KG311800, Pavir.8KG286300, Pavir.2KG298100, Pavir.8NG342600,
Pavir.4KG396600, Pavir.3NG327000, Pavir.2KG502200, Pavir.2NG579000, Pavir.6NG051800, Pavir.9KG150000, Pavir.2KG549300, Pavir.2KG327500, Pavir.6KG219700, Pavir.6KG329700, Pavir.5NG376500, Pavir.4KG118100, Pavir.1NG408800, Pavir.6NG369900, Pavir.8KG278500, Pavir.J240300, Pavir.6KG115900, Pavir.6KG245400, Pavir.8KG054200, Pavir.7NG043900, Pavir.9NG170200, Pavir.J560300, Pavir.3KG223400, Pavir.2NG018700, Pavir.6KG120900,
Pavir.5NG219700, Pavir.2KG103800, Pavir.4KG247400, Pavir.8NG206100, Pavir.8KG392400, Pavir.2NG550000, Pavir.1KG259000, Pavir.9KG337200, Pavir.3KG066400, Pavir.9KG433500, Pavir.7NG355100, Pavir.8NG073200, Pavir.9NG389900, Pavir.5NG107500, Pavir.4KG096700, Pavir.6KG120100, Pavir.7NG373300, Pavir.1NG279400, Pavir.1KG443200, Pavir.9KG452800, Pavir.3KG248000, Pavir.7KG137400, Pavir.1KG532900, Pavir.5KG596000, Pavir.8KG381500,
Pavir.9NG159600, Pavir.7KG227000, Pavir.9KG504400, Pavir.4KG300400, Pavir.7KG078700, Pavir.J333700, Pavir.2KG015000, Pavir.9NG692900, Pavir.9KG322000, Pavir.4KG072200, Pavir.6NG139600, Pavir.6NG168800, Pavir.4KG278900, Pavir.9NG074000, Pavir.5KG703800, Pavir.9NG362600, Pavir.5KG521500, Pavir.1NG093600, Pavir.2NG503700, Pavir.3KG257900, Pavir.7NG306300, Pavir.4KG012800, Pavir.J685400, Pavir.2KG172100, Pavir.9NG689100,
Pavir.2NG409900, Pavir.7NG315200, Pavir.6NG314900, Pavir.4KG276200, Pavir.5KG390000, Pavir.4KG204700, Pavir.3KG139900, Pavir.9NG044000, Pavir.5KG507900, Pavir.9NG118100, Pavir.2NG183800, Pavir.3KG483600, Pavir.9KG194700, Pavir.2NG038000, Pavir.J064500, Pavir.1NG359500, Pavir.1NG085800, Pavir.1KG202200, Pavir.1NG242800, Pavir.7NG136700, Pavir.8KG358600, Pavir.5KG733300, Pavir.7NG351600, Pavir.3NG124400, Pavir.1KG120300,
Pavir.5NG079000, Pavir.6NG270500, Pavir.2NG255600, Pavir.4NG113400, Pavir.8KG173400, Pavir.5NG173500, Pavir.6KG209600, Pavir.3KG300400, Pavir.J423500, Pavir.5NG150200, Pavir.2NG071300, Pavir.4NG239500, Pavir.5KG176000, Pavir.1NG151300, Pavir.1KG365000, Pavir.8NG035500, Pavir.5KG395100, Pavir.5KG731900, Pavir.8KG353700, Pavir.3KG317100, Pavir.9NG203800, Pavir.J356800, Pavir.1NG217300, Pavir.2NG364600, Pavir.3KG536000,
Pavir.8KG250900, Pavir.1KG042100, Pavir.1KG122500, Pavir.9NG282000, Pavir.6KG051200, Pavir.7KG222500, Pavir.5KG350500, Pavir.2NG164400, Pavir.J382400, Pavir.9KG088400, Pavir.4KG051900, Pavir.8KG036400, Pavir.2KG525100, Pavir.6KG305000, Pavir.5KG164100, Pavir.J393700, Pavir.9KG308500, Pavir.1KG386600, Pavir.9NG826000, Pavir.3KG217300, Pavir.5KG097700, Pavir.9NG620400, Pavir.4NG265300, Pavir.2NG598300, Pavir.J383400,
Pavir.9KG513600, Pavir.5NG310700, Pavir.1KG081900, Pavir.J675500, Pavir.2KG213400, Pavir.5NG280000, Pavir.3NG149900, Pavir.7KG126600, Pavir.5KG695700, Pavir.5KG085200, Pavir.4KG141300, Pavir.3KG204300, Pavir.3NG261300, Pavir.3KG109300, Pavir.5KG432100, Pavir.1NG427800, Pavir.2NG439000, Pavir.3KG113500, Pavir.8KG100200, Pavir.2NG284100, Pavir.5NG437900, Pavir.4KG092500, Pavir.1NG252800, Pavir.2KG265200, Pavir.8KG003300,
Pavir.7KG377600, Pavir.8KG295500, Pavir.2NG257300, Pavir.9NG826700, Pavir.5KG281400, Pavir.4NG075800, Pavir.5KG438500, Pavir.9KG015900, Pavir.9KG251400, Pavir.5KG610000, Pavir.7KG299700, Pavir.5KG156200, Pavir.J563500, Pavir.9NG326300, Pavir.2KG476300, Pavir.9NG001000, Pavir.6KG374100, Pavir.6NG139500, Pavir.7NG295800, Pavir.5NG538900, Pavir.9KG407600, Pavir.3NG298800, Pavir.7KG376100, Pavir.8KG300700, Pavir.5KG441100,
Pavir.1KG416500, Pavir.7KG045900, Pavir.8KG294400, Pavir.2KG095600, Pavir.6NG025600, Pavir.1KG398600, Pavir.8KG237900, Pavir.8KG191600, Pavir.5NG321600, Pavir.3NG144700, Pavir.7KG222400, Pavir.5KG446000, Pavir.6KG069800, Pavir.8KG140700, Pavir.1KG363800, Pavir.1KG059000, Pavir.4NG197200, Pavir.9NG590500, Pavir.2KG102200, Pavir.9NG762100, Pavir.3KG214000, Pavir.7NG235600, Pavir.8KG026600, Pavir.2NG391300, Pavir.3KG324700,
Pavir.J246600, Pavir.5NG233900, Pavir.3KG120200, Pavir.J177600, Pavir.7KG392400, Pavir.4KG202700, Pavir.J199000, Pavir.7KG008900, Pavir.2NG470100, Pavir.9NG618600, Pavir.5NG395500, Pavir.3KG100600, Pavir.1NG322200, Pavir.2KG007800, Pavir.1KG365300, Pavir.5NG466100, Pavir.5NG374800, Pavir.4NG058300, Pavir.1KG133300, Pavir.9NG489600, Pavir.7NG133000, Pavir.J219800, Pavir.J466100, Pavir.J034200, Pavir.1NG256700,
Pavir.3KG262100, Pavir.1KG050200, Pavir.7NG260200, Pavir.3KG516600, Pavir.8NG199400, Pavir.5KG074000, Pavir.3KG120100, Pavir.5KG760500, Pavir.8NG121700, Pavir.3KG242900, Pavir.6KG056100, Pavir.4KG052300, Pavir.5KG224700, Pavir.3KG028100, Pavir.9NG246800, Pavir.5KG437800, Pavir.5NG153800, Pavir.7KG213600, Pavir.6NG262000, Pavir.9NG175100, Pavir.3KG295700, Pavir.7KG176800, Pavir.5KG601300, Pavir.6NG081600, Pavir.5NG547600,
Pavir.J733400, Pavir.5KG591500, Pavir.5KG363900, Pavir.6NG366800, Pavir.1NG392500, Pavir.4KG128900, Pavir.8NG269500, Pavir.5KG400000, Pavir.9NG530900, Pavir.8KG383200, Pavir.5KG702400, Pavir.6KG260300, Pavir.J182400, Pavir.2KG231200, Pavir.6NG346200, Pavir.9KG373800, Pavir.9KG387600, Pavir.5NG206900, Pavir.2NG182600, Pavir.3KG123300, Pavir.2NG230400, Pavir.5NG218400, Pavir.3NG278900, Pavir.6KG156400, Pavir.9NG022700,
Pavir.2KG060900, Pavir.5NG267500, Pavir.1KG369100, Pavir.2KG040200, Pavir.J415300, Pavir.5KG179700, Pavir.5NG118200, Pavir.3KG225500, Pavir.6NG310400, Pavir.5NG053900, Pavir.5KG521900, Pavir.2KG352400, Pavir.9KG200000, Pavir.3KG422000, Pavir.2NG574100, Pavir.6KG033900, Pavir.7NG128600, Pavir.1KG113300, Pavir.7KG108700, Pavir.5KG460500, Pavir.J624800, Pavir.8KG072800, Pavir.1NG324800, Pavir.2NG020700, Pavir.4KG167200,
Pavir.6KG226200, Pavir.9KG380300, Pavir.7KG378900, Pavir.9KG407700, Pavir.2NG282300, Pavir.5NG411000, Pavir.4KG143400, Pavir.9KG301700, Pavir.J001600, Pavir.1KG136700, Pavir.8KG272300, Pavir.1NG338700, Pavir.7NG144600, Pavir.J241400, Pavir.5KG409300, Pavir.9NG360000, Pavir.5NG177100, Pavir.2NG006300, Pavir.7KG030300, Pavir.5KG635400, Pavir.4NG142900, Pavir.9NG516400, Pavir.3KG017900, Pavir.8KG130500, Pavir.9KG414200,
Pavir.1NG186200, Pavir.J196600, Pavir.J535700, Pavir.6NG230400, Pavir.6NG188200, Pavir.J391900, Pavir.2NG405700, Pavir.9NG237100, Pavir.9KG353000, Pavir.2NG378200, Pavir.9KG627400, Pavir.5NG032600, Pavir.8NG098300, Pavir.7NG121800, Pavir.2KG075800, Pavir.7NG339900, Pavir.4KG060300, Pavir.5KG557500, Pavir.1NG542800, Pavir.8KG374600, Pavir.2NG359100, Pavir.4KG141000, Pavir.4KG391800, Pavir.8NG002300, Pavir.5KG030200,
Pavir.5KG529500, Pavir.5NG415400, Pavir.2NG044500, Pavir.2NG300400, Pavir.3KG376100, Pavir.1KG499700, Pavir.5KG281100, Pavir.8KG203400, Pavir.9NG246900, Pavir.3NG228300, Pavir.2NG204000, Pavir.4NG265800, Pavir.J537300, Pavir.9NG385400, Pavir.7NG126500, Pavir.7KG120700, Pavir.9NG148800, Pavir.4NG341800, Pavir.2NG173300, Pavir.5KG441000, Pavir.7KG040700, Pavir.9KG527500, Pavir.6NG290900, Pavir.1NG528400, Pavir.8KG270300,
Pavir.4KG263300, Pavir.5KG292000, Pavir.1KG470200, Pavir.5NG272800, Pavir.3KG470600, Pavir.6KG152200, Pavir.3NG267200, Pavir.5KG737600, Pavir.4KG053300, Pavir.9NG321500, Pavir.2NG643000, Pavir.1KG449800, Pavir.1KG276300, Pavir.7NG364500, Pavir.8NG045700, Pavir.6NG273500, Pavir.8NG010800, Pavir.3KG478100, Pavir.9NG540200, Pavir.5NG387200, Pavir.9NG031400, Pavir.5NG320200, Pavir.5NG641200, Pavir.8NG125800, Pavir.5KG095700,
Pavir.6NG074200, Pavir.2KG387000, Pavir.3KG019700, Pavir.7NG153800, Pavir.8NG238400, Pavir.5KG687700, Pavir.7KG012000, Pavir.1NG030700, Pavir.9NG298500, Pavir.1NG278100, Pavir.9NG342700, Pavir.3KG252700, Pavir.9KG026200, Pavir.J671300, Pavir.9KG182900, Pavir.J739300, Pavir.4KG123700, Pavir.5KG365100, Pavir.6KG208700, Pavir.1KG185600, Pavir.3KG169200, Pavir.4NG088400, Pavir.8NG108400, Pavir.4KG138500, Pavir.9KG362000,
Pavir.6NG262900, Pavir.9KG476500, Pavir.J194400, Pavir.5NG096100, Pavir.7KG109400, Pavir.9KG435200, Pavir.2NG037400, Pavir.7NG201400, Pavir.1KG122600, Pavir.9NG523200, Pavir.5KG556900, Pavir.9NG308100, Pavir.4KG244100, Pavir.1KG299200, Pavir.8KG024200, Pavir.9NG406500, Pavir.9KG445500, Pavir.4KG350300, Pavir.9NG639300, Pavir.J431500, Pavir.8NG128800, Pavir.2NG373200, Pavir.9KG088700, Pavir.3NG191800, Pavir.6KG140600,
Pavir.7KG200900, Pavir.J141500, Pavir.J471800, Pavir.3KG294100, Pavir.J438300, Pavir.5KG185300, Pavir.1KG456100, Pavir.1NG425100, Pavir.9KG373400, Pavir.6KG015100, Pavir.5KG683500, Pavir.9KG099100, Pavir.6NG310000, Pavir.2KG320100, Pavir.2NG484300, Pavir.9NG218700, Pavir.2KG370600, Pavir.6NG138500, Pavir.1KG451900, Pavir.9NG377800, Pavir.4NG201000, Pavir.6KG154000, Pavir.2NG206100, Pavir.5NG023100, Pavir.2KG418200,
Pavir.1NG447100, Pavir.J590900, Pavir.7NG190900, Pavir.2NG486400, Pavir.5KG750800, Pavir.2KG119600, Pavir.5NG197500, Pavir.5NG282900, Pavir.9NG046700, Pavir.J200400, Pavir.3NG315900, Pavir.9KG091200, Pavir.9NG025300, Pavir.7KG110600, Pavir.4NG025300, Pavir.3KG022600, Pavir.9NG642200, Pavir.4KG124200, Pavir.8NG047100, Pavir.2NG573400, Pavir.9NG637200, Pavir.5KG745400, Pavir.J293400, Pavir.1NG114400, Pavir.4KG221600,
Pavir.7NG006200, Pavir.J134400, Pavir.6KG002800, Pavir.5KG031200, Pavir.5NG523900, Pavir.6KG103800, Pavir.J136300, Pavir.4NG262600, Pavir.2NG326300, Pavir.8KG281100, Pavir.4KG053000, Pavir.3KG363100, Pavir.3KG290200, Pavir.6KG333800, Pavir.4KG011700, Pavir.1NG545900, Pavir.9KG642400, Pavir.9KG341800, Pavir.8NG148600, Pavir.5NG014800, Pavir.7NG098100, Pavir.3KG176100, Pavir.1KG354700, Pavir.7KG252800, Pavir.5NG193200,
Pavir.9NG032900, Pavir.1NG177400, Pavir.2KG210300, Pavir.3KG117700, Pavir.2KG430400, Pavir.1KG104600, Pavir.7KG414000, Pavir.5KG556800, Pavir.2NG489600, Pavir.2NG292900, Pavir.2KG276300, Pavir.8KG340600, Pavir.9NG647900, Pavir.2KG050000, Pavir.9NG504000, Pavir.6KG016700, Pavir.5NG263700, Pavir.1KG302000, Pavir.J685000, Pavir.4NG052000, Pavir.4KG239100, Pavir.7NG373600, Pavir.9NG607600, Pavir.4NG123400, Pavir.3KG390400,
Pavir.8KG082200, Pavir.5KG033000, Pavir.5KG173600, Pavir.3NG221300, Pavir.4KG062800, Pavir.6KG329300, Pavir.5NG587900, Pavir.J367500, Pavir.1NG296000, Pavir.J275400, Pavir.3NG274100, Pavir.9KG170500, Pavir.9NG289600, Pavir.1KG398700, Pavir.6KG148100, Pavir.7NG313700, Pavir.2NG409800, Pavir.3KG553000, Pavir.7NG368900, Pavir.7KG151000, Pavir.2KG538700, Pavir.7NG003400, Pavir.2NG063000, Pavir.3KG275400, Pavir.9KG196800,
Pavir.1KG551400, Pavir.1KG038800, Pavir.9NG144500, Pavir.1KG377000, Pavir.1NG214500, Pavir.9NG212500, Pavir.8KG030900, Pavir.9NG200100, Pavir.1KG135200, Pavir.1KG274500, Pavir.9NG668700, Pavir.2NG643100, Pavir.6KG324300, Pavir.5KG057200, Pavir.8KG033200, Pavir.6KG107800, Pavir.2KG525500, Pavir.4KG310600, Pavir.1NG479200, Pavir.2NG496300, Pavir.2NG373800, Pavir.4NG326500, Pavir.3KG138400, Pavir.8NG318800, Pavir.1KG350200,
Pavir.1KG193100, Pavir.2NG635300, Pavir.8KG167400, Pavir.6KG018500, Pavir.9NG263700, Pavir.7KG157400, Pavir.J381900, Pavir.9NG146900, Pavir.7NG273400, Pavir.9KG233100, Pavir.5KG613900, Pavir.5KG597300, Pavir.3KG248500, Pavir.9NG591800, Pavir.9NG342300, Pavir.5NG342800, Pavir.7NG179500, Pavir.9KG196100, Pavir.1NG347100, Pavir.J568100, Pavir.2NG412100, Pavir.8KG245700, Pavir.1KG336300, Pavir.J465700, Pavir.9KG125900,
Pavir.2KG559400, Pavir.7KG106200, Pavir.1NG117600, Pavir.5NG102400, Pavir.7NG099400, Pavir.4NG061200, Pavir.2KG078200, Pavir.3KG286200, Pavir.2NG116200, Pavir.8KG306600, Pavir.5KG610100, Pavir.2NG489400, Pavir.3KG219100, Pavir.9NG110700, Pavir.4KG376900, Pavir.6KG236200, Pavir.5NG410400, Pavir.3KG135600, Pavir.3NG262300, Pavir.2KG357400, Pavir.3NG288700, Pavir.6KG259000, Pavir.9NG058100, Pavir.1NG333600, Pavir.1NG291500,
Pavir.2NG283400, Pavir.5NG490600, Pavir.1NG323400, Pavir.8KG283400, Pavir.2NG252900, Pavir.9NG014500, Pavir.1KG042900, Pavir.8KG032400, Pavir.9KG513700, Pavir.8KG227600, Pavir.3KG567800, Pavir.7KG002000, Pavir.9NG289400, Pavir.2NG213800, Pavir.6KG108400, Pavir.6NG345200, Pavir.6NG114300, Pavir.5KG247300, Pavir.9KG438600, Pavir.8KG335500, Pavir.7NG246700, Pavir.8NG172800, Pavir.3KG070000, Pavir.4KG032800, Pavir.3KG139800,
Pavir.6KG002700, Pavir.1NG072200, Pavir.4KG025600, Pavir.5NG143100, Pavir.J368100, Pavir.6KG021900, Pavir.8NG001600, Pavir.2NG477000, Pavir.2KG096400, Pavir.5KG112500, Pavir.5KG179600, Pavir.5NG640100, Pavir.9KG597300, Pavir.8KG208700, Pavir.1KG114000, Pavir.J778200, Pavir.2KG569300, Pavir.9KG527200, Pavir.5KG138100, Pavir.5NG137900, Pavir.1NG319700, Pavir.1NG266500, Pavir.5NG144400, Pavir.5KG745900, Pavir.1NG497000,
Pavir.3KG451200, Pavir.9NG610200, Pavir.1NG293100, Pavir.1NG169100, Pavir.5KG294800, Pavir.7KG153400, Pavir.6NG354000, Pavir.6KG364800, Pavir.5KG685700, Pavir.5KG176100, Pavir.1KG266200, Pavir.9NG114400, Pavir.2NG376600, Pavir.8NG120400, Pavir.1KG413400, Pavir.9KG558600, Pavir.4KG051600, Pavir.2NG532000, Pavir.2NG091000, Pavir.J204000, Pavir.4KG124000, Pavir.9KG230700, Pavir.9NG351100, Pavir.J775000, Pavir.1NG083200,
Pavir.6KG139200, Pavir.4KG008500, Pavir.4KG210300, Pavir.1NG214600, Pavir.8KG364100, Pavir.9NG425000, Pavir.2KG594800, Pavir.9NG208400, Pavir.9NG743900, Pavir.7NG235200, Pavir.3NG228200, Pavir.4KG212100, Pavir.9NG157700, Pavir.7NG129300, Pavir.6NG254700, Pavir.8KG022200, Pavir.7NG014600, Pavir.4NG205600, Pavir.7NG442600, Pavir.4NG058700, Pavir.3KG575400, Pavir.9KG092300, Pavir.1KG075300, Pavir.1NG102000, Pavir.3KG314100,
Pavir.J362200, Pavir.J146900, Pavir.1KG373300, Pavir.7NG211100, Pavir.2NG606800, Pavir.8KG090400, Pavir.9KG445600, Pavir.9KG366200, Pavir.7NG363100, Pavir.2KG487900, Pavir.3NG222400, Pavir.2KG012600, Pavir.9NG648000, Pavir.8KG160100, Pavir.2NG472600, Pavir.9KG425600, Pavir.8KG074500, Pavir.2KG209700, Pavir.J205200, Pavir.2NG547400, Pavir.1NG008800, Pavir.9KG322800, Pavir.8NG019100, Pavir.2NG387000, Pavir.9KG386000,
Pavir.3NG253600, Pavir.J140200, Pavir.3KG481900, Pavir.2NG215300, Pavir.4KG182000, Pavir.8KG181200, Pavir.7NG144700, Pavir.8KG376000, Pavir.5KG111700, Pavir.1NG012700, Pavir.1NG371300, Pavir.J707000, Pavir.1NG059400, Pavir.7KG189700, Pavir.1NG281900, Pavir.7NG317300, Pavir.8KG359400, Pavir.9NG811300, Pavir.9KG204900, Pavir.3KG463400, Pavir.3KG244700, Pavir.1KG136500, Pavir.5NG218500, Pavir.8NG038200, Pavir.5NG414100,
Pavir.8NG038300, Pavir.5NG181900, Pavir.9KG168100, Pavir.1NG086300, Pavir.4NG181100, Pavir.J178100, Pavir.8KG308800, Pavir.3KG209200, Pavir.8NG148400, Pavir.2NG480900, Pavir.8KG240100, Pavir.5NG282100, Pavir.3KG019800, Pavir.5KG770000, Pavir.2NG377400, Pavir.3NG282000, Pavir.1NG188800, Pavir.6KG372200, Pavir.5KG365000, Pavir.8NG194900, Pavir.1NG303700, Pavir.9KG273600, Pavir.7KG098100, Pavir.1KG206400, Pavir.6NG199200,
Pavir.8NG300800, Pavir.6NG146800, Pavir.3NG236100, Pavir.9NG025700, Pavir.4NG137400, Pavir.9NG502600
